(R)-pantothenate biosynthesis in Serinibacter salmoneus

Class: Cofactor biosynthesis. Proteins placed by automatic annotation (unreviewed entries).

Sub-pathway: (R)-pantoate from 3-methyl-2-oxobutanoate
Step 1 of 2: 3-methyl-2-oxobutanoate hydroxymethyltransferase (EC 2.1.2.11). Genes: panB (ATL40_1043, A0A2A9D0V5)
  (6R)-5,10-methylene-5,6,7,8-tetrahydrofolate + 3-methyl-2-oxobutanoate + H2O = 2-dehydropantoate + (6S)-5,6,7,8-tetrahydrofolate [RHEA:11824]

Sub-pathway: (R)-pantothenate from (R)-pantoate and beta-alanine
Step 1 of 1: pantoate--beta-alanine ligase (AMP-forming) (EC 6.3.2.1). Genes: panC (ATL40_2214, A0A2A9D1N9)
  (R)-pantoate + beta-alanine + ATP = (R)-pantothenate + AMP + diphosphate + H(+) [RHEA:10912]
